Pathway: Aminobenzoate degradation - Rhizobium etli bv. mimosae Mim1
KEGG pathway rel00627
Organism: Rhizobium etli bv. mimosae Mim1 (Prokaryotes > Bacteria > Alphaproteobacteria > Rhizobium)
The steps and any description are KEGG's general ones. This genome's genes are matched to them by orthology.
Class: Metabolism > Xenobiotics biodegradation and metabolism

[Reactions]
  Benzoyl phosphate => Benzoate. Benzoyl phosphate + H2O <=> Benzoate + Orthophosphate (R01421, EC 3.6.1.7). Catalysed by acylphosphatase: acyP (REMIM1_CH02393).
  Crotonoyl-CoA => (S)-3-Hydroxybutanoyl-CoA. (S)-3-Hydroxybutanoyl-CoA <=> Crotonoyl-CoA + H2O (R03026, EC 4.2.1.17). Catalysed by enoyl-CoA hydratase: fadB (REMIM1_CH00362).
  Benzonitrile => Benzamide. Benzonitrile + H2O <=> Benzamide (R05596, EC 4.2.1.84). Catalysed by nitrile hydratase subunit alpha: nthA (REMIM1_CH02826); nitrile hydratase subunit beta: nthB (REMIM1_CH02825).
  Benzamide => Benzoate. Benzamide + H2O <=> Benzoate + Ammonia (R05590, EC 3.5.1.4). Catalysed by amidase: REMIM1_PA00114, REMIM1_PE00430, REMIM1_PC00123, REMIM1_PA00098.
